Glycerophospholipid metabolism in Cohaesibacter celericrescens

Class: Membrane lipid metabolism. Proteins placed by automatic annotation (unreviewed entries).

Member: glycerol-3-phosphate dehydrogenase [NAD(P)(+)] (EC 1.1.1.94); glycerol-3-phosphate dehydrogenase (NAD(+)) (EC 1.1.1.8). Genes: gpsA (C0081_15445, A0A2N5XPD5)
  sn-glycerol 3-phosphate + NAD(+) = dihydroxyacetone phosphate + NADH + H(+) [RHEA:11092]
  sn-glycerol 3-phosphate + NADP(+) = dihydroxyacetone phosphate + NADPH + H(+) [RHEA:11096]
